Pathway: Citrate cycle (TCA cycle) - Nannocystis punicea
KEGG pathway nann00020
Organism: Nannocystis punicea (Prokaryotes > Bacteria > Myxococcota > Nannocystis)
Genes are placed on KEGG's reference pathway by orthology. The organism may not use every step.
Class: Metabolism > Carbohydrate metabolism

The citrate cycle (TCA cycle, Krebs cycle) is an important aerobic pathway for the final steps of the oxidation of carbohydrates and fatty acids. The cycle starts with acetyl-CoA, the activated form of acetate, derived from glycolysis and pyruvate oxidation for carbohydrates and from beta oxidation of fatty acids. The two-carbon acetyl group in acetyl-CoA is transferred to the four-carbon compound of oxaloacetate to form the six-carbon compound of citrate. In a series of reactions two carbons in citrate are oxidized to CO2 and the reaction pathway supplies NADH for use in the oxidative phosphorylation and other metabolic processes. The pathway also supplies important precursor metabolites including 2-oxoglutarate. At the end of the cycle the remaining four-carbon part is transformed back to oxaloacetate. According to the genome sequence data, many organisms seem to lack genes for the full cycle, but contain genes for specific segments.

## Citrate cycle (TCA cycle, Krebs cycle) (module M00009, complete in this genome)
(1) Acetyl-CoA + Oxaloacetate <=> Citrate. Citrate + CoA <=> Acetyl-CoA + H2O + Oxaloacetate (R00351, EC 2.3.3.1). Catalysed by citrate synthase: O0S08_14980, O0S08_33980, O0S08_33985.
(2) Citrate <=> Isocitrate. Citrate <=> cis-Aconitate + H2O (R01325, EC 4.2.1.3). Catalysed by aconitate hydratase: acnA (O0S08_12940). Then: Isocitrate <=> cis-Aconitate + H2O (R01900, EC 4.2.1.3). Catalysed by aconitate hydratase: acnA. Alternatively: Citrate <=> Isocitrate (R01324, EC 4.2.1.3). Catalysed by aconitate hydratase: acnA.
(3) Isocitrate => 2-Oxoglutarate. Isocitrate + NADP+ <=> Oxalosuccinate + NADPH + H+ (R01899, EC 1.1.1.42). Catalysed by isocitrate dehydrogenase: icd (O0S08_29485). Then: Oxalosuccinate <=> 2-Oxoglutarate + CO2 (R00268, EC 1.1.1.42). Catalysed by isocitrate dehydrogenase: icd. Alternatively: Isocitrate + NADP+ <=> 2-Oxoglutarate + CO2 + NADPH + H+ (R00267, EC 1.1.1.42). Catalysed by isocitrate dehydrogenase: icd.
(4) 2-Oxoglutarate + Enzyme N6-(lipoyl)lysine => [Dihydrolipoyllysine-residue succinyltransferase] S-succinyldihydrolipoyllysine. 2-Oxoglutarate + Thiamin diphosphate <=> 3-Carboxy-1-hydroxypropyl-ThPP + CO2 (R00621, EC 1.2.4.2). Catalysed by 2-oxoglutarate dehydrogenase E1 component: O0S08_09110. Then: 3-Carboxy-1-hydroxypropyl-ThPP + Enzyme N6-(lipoyl)lysine <=> [Dihydrolipoyllysine-residue succinyltransferase] S-succinyldihydrolipoyllysine + Thiamin diphosphate (R03316, EC 1.2.4.2). Catalysed by 2-oxoglutarate dehydrogenase E1 component: O0S08_09110. Alternatively: 2-Oxoglutarate + Enzyme N6-(lipoyl)lysine <=> [Dihydrolipoyllysine-residue succinyltransferase] S-succinyldihydrolipoyllysine + CO2 (R01700, EC 1.2.4.2). Catalysed by 2-oxoglutarate dehydrogenase E1 component: O0S08_09110.
(5) [Dihydrolipoyllysine-residue succinyltransferase] S-succinyldihydrolipoyllysine <=> Succinyl-CoA + Enzyme N6-(dihydrolipoyl)lysine. Succinyl-CoA + Enzyme N6-(dihydrolipoyl)lysine <=> CoA + [Dihydrolipoyllysine-residue succinyltransferase] S-succinyldihydrolipoyllysine (R02570, EC 2.3.1.61). Catalysed by 2-oxoglutarate dehydrogenase E2 component (dihydrolipoamide succinyltransferase): odhB (O0S08_09105).
(6) Enzyme N6-(dihydrolipoyl)lysine <=> Enzyme N6-(lipoyl)lysine. Enzyme N6-(dihydrolipoyl)lysine + NAD+ <=> Enzyme N6-(lipoyl)lysine + NADH + H+ (R07618, EC 1.8.1.4). Catalysed by dihydrolipoyl dehydrogenase: lpdA (O0S08_09100), O0S08_44160, lpdA (O0S08_48595).
  Alternative to steps 4-5: 2-Oxoglutarate <=> Succinyl-CoA. 2 Reduced ferredoxin + Succinyl-CoA + CO2 + 2 H+ <=> 2 Oxidized ferredoxin + 2-Oxoglutarate + CoA (R01197, EC 1.2.7.11, 1.2.7.3). Catalysed by 2-oxoglutarate/2-oxoacid ferredoxin oxidoreductase subunit alpha: O0S08_09070; 2-oxoglutarate/2-oxoacid ferredoxin oxidoreductase subunit beta: O0S08_09065.
(7) Succinyl-CoA <=> Succinate. ATP + Succinate + CoA <=> ADP + Orthophosphate + Succinyl-CoA (R00405, EC 6.2.1.5). Catalysed by succinyl-CoA synthetase alpha subunit: sucD (O0S08_18985); succinyl-CoA synthetase beta subunit: sucC (O0S08_18990).
(8) Succinate <=> Fumarate. Quinone + Succinate <=> Hydroquinone + Fumarate (R02164, EC 1.3.5.1). Catalysed by succinate dehydrogenase flavoprotein subunit: O0S08_22795; succinate dehydrogenase iron-sulfur subunit: O0S08_22800; succinate dehydrogenase cytochrome b subunit: O0S08_22790.
(9) Fumarate <=> (S)-Malate. (S)-Malate <=> Fumarate + H2O (R01082, EC 4.2.1.2). Catalysed by fumarate hydratase, class II: fumC (O0S08_38465).
(10) (S)-Malate <=> Oxaloacetate. (S)-Malate + NAD+ <=> Oxaloacetate + NADH + H+ (R00342, EC 1.1.1.37). Catalysed by malate dehydrogenase: mdh (O0S08_18995).

## Pyruvate oxidation, pyruvate => acetyl-CoA (module M00307, complete in this genome)
(1) Pyruvate + Thiamin diphosphate => 2-(alpha-Hydroxyethyl)thiamine diphosphate. Pyruvate + Thiamin diphosphate <=> 2-(alpha-Hydroxyethyl)thiamine diphosphate + CO2 (R00014, EC 1.2.4.1). Catalysed by pyruvate dehydrogenase E1 component subunit alpha: O0S08_12985; pyruvate dehydrogenase E1 component subunit beta: O0S08_12980.
(2) 2-(alpha-Hydroxyethyl)thiamine diphosphate + Enzyme N6-(lipoyl)lysine <=> [Dihydrolipoyllysine-residue acetyltransferase] S-acetyldihydrolipoyllysine + Thiamin diphosphate (R03270, EC 1.2.4.1). Catalysed by pyruvate dehydrogenase E1 component subunit alpha: O0S08_12985; pyruvate dehydrogenase E1 component subunit beta: O0S08_12980.
(3) [Dihydrolipoyllysine-residue acetyltransferase] S-acetyldihydrolipoyllysine <=> Acetyl-CoA + Enzyme N6-(dihydrolipoyl)lysine. Acetyl-CoA + Enzyme N6-(dihydrolipoyl)lysine <=> CoA + [Dihydrolipoyllysine-residue acetyltransferase] S-acetyldihydrolipoyllysine (R02569, EC 2.3.1.12). Catalysed by pyruvate dehydrogenase E2 component (dihydrolipoyllysine-residue acetyltransferase): O0S08_12975, O0S08_48590.
  Alternative to steps 1-3: Pyruvate => Acetyl-CoA. Pyruvate + CoA + NAD+ <=> Acetyl-CoA + CO2 + NADH + H+ (R00209, EC 1.2.1.104). Catalysed by pyruvate dehydrogenase E1 component subunit alpha: O0S08_12985; pyruvate dehydrogenase E1 component subunit beta: O0S08_12980; dihydrolipoyl dehydrogenase: lpdA, O0S08_44160; pyruvate dehydrogenase E2 component (dihydrolipoyllysine-residue acetyltransferase): O0S08_12975, O0S08_48590. Alternatively: 2 Reduced ferredoxin + Acetyl-CoA + CO2 + 2 H+ <=> 2 Oxidized ferredoxin + Pyruvate + CoA (R01196, EC 1.2.7.11). Catalysed by 2-oxoglutarate/2-oxoacid ferredoxin oxidoreductase subunit alpha: O0S08_09070; 2-oxoglutarate/2-oxoacid ferredoxin oxidoreductase subunit beta: O0S08_09065.
(4) Enzyme N6-(dihydrolipoyl)lysine <=> Enzyme N6-(lipoyl)lysine. Reaction R07618 (lpdA, O0S08_44160), as in step 6 of module M00009.

## Further reactions
  Oxaloacetate => Phosphoenolpyruvate. GTP + Oxaloacetate <=> GDP + Phosphoenolpyruvate + CO2 (R00431, EC 4.1.1.32). Catalysed by phosphoenolpyruvate carboxykinase (GTP): O0S08_24960.
  Oxaloacetate => Phosphoenolpyruvate. ITP + Oxaloacetate <=> IDP + Phosphoenolpyruvate + CO2 (R00726, EC 4.1.1.32). Catalysed by phosphoenolpyruvate carboxykinase (GTP): O0S08_24960.
  Pyruvate => Oxaloacetate. ATP + Pyruvate + HCO3- <=> ADP + Orthophosphate + Oxaloacetate (R00344, EC 6.4.1.1). Catalysed by pyruvate carboxylase: pyc (O0S08_19595).

## Compounds on the reference map, across all species
Pyruvate; Acetyl-CoA; 2-Oxoglutarate; Oxaloacetate; Succinate; Thiamin diphosphate; Phosphoenolpyruvate; Succinyl-CoA; Fumarate; (S)-Malate; Citrate; Isocitrate; cis-Aconitate; 2-(alpha-Hydroxyethyl)thiamine diphosphate; Oxalosuccinate; 3-Carboxy-1-hydroxypropyl-ThPP; Enzyme N6-(lipoyl)lysine; Enzyme N6-(dihydrolipoyl)lysine; [Dihydrolipoyllysine-residue succinyltransferase] S-succinyldihydrolipoyllysine; [Dihydrolipoyllysine-residue acetyltransferase] S-acetyldihydrolipoyllysine

## Modules complete in this genome
  Citrate cycle, first carbon oxidation, oxaloacetate => 2-oxoglutarate (M00010)
  Citrate cycle, second carbon oxidation, 2-oxoglutarate => oxaloacetate (M00011)
  Gluconeogenesis, oxaloacetate => fructose-6P (M00003)
  Citrate cycle (TCA cycle, Krebs cycle) (M00009)
  Pyruvate oxidation, pyruvate => acetyl-CoA (M00307)

## Related pathways
  Glycolysis / Gluconeogenesis; Ascorbate and aldarate metabolism; Fatty acid biosynthesis; Fatty acid degradation; Oxidative phosphorylation; Arginine biosynthesis; Alanine, aspartate and glutamate metabolism; Valine, leucine and isoleucine degradation; Tyrosine metabolism; D-Amino acid metabolism; Glyoxylate and dicarboxylate metabolism
